Organism: Carpinus fangiana
Source: MapMan bin assignment (PLAZA 5.0)

Genes assigned to this bin (1):
- Cfa008769

MapMan bin: Redox homeostasis > enzymatic reactive oxygen scavenging > superoxide dismutase activities > iron superoxide dismutase (FSD)
Identifier: 10.2.1.1
Parent bin: Redox homeostasis > enzymatic reactive oxygen scavenging > superoxide dismutase activities
